Organism: Salinarimonas soli. Proteins placed by automatic annotation (unreviewed entries).

Sub-pathway: GDP-L-fucose from GDP-alpha-D-mannose
Step 2 of 2: GDP-L-fucose synthase (EC 1.1.1.271). Genes: fcl (F0L46_21070, A0A5B2V956)
  GDP-beta-L-fucose + NADP(+) = GDP-4-dehydro-alpha-D-rhamnose + NADPH + H(+) [RHEA:18885]

Pathway: GDP-L-fucose biosynthesis via de novo pathway (nucleotide-sugar biosynthesis) in Salinarimonas soli.
